# Vitamin B6 metabolism - Pseudomonas coronafaciens pv. oryzae
KEGG pathway pcof00750
Organism: Pseudomonas coronafaciens pv. oryzae (Prokaryotes > Bacteria > other Gammaproteobacteria > Pseudomonas)
Projected from a reference pathway through KEGG orthologs, so not all of it need apply to this organism.
Class: Metabolism > Metabolism of cofactors and vitamins

Pyridoxal phosphate biosynthesis, erythrose-4P => pyridoxal-P (module M00124, complete in this genome):
Step 1: D-Erythrose 4-phosphate <=> 4-Phospho-D-erythronate. D-Erythrose 4-phosphate + NAD+ + H2O <=> 4-Phospho-D-erythronate + NADH + H+ (R01825, EC 1.2.1.72). Catalysed by D-erythrose 4-phosphate dehydrogenase: epd (POR16_23575).
Step 2: 4-Phospho-D-erythronate <=> 2-Oxo-3-hydroxy-4-phosphobutanoate. 4-Phospho-D-erythronate + NAD+ <=> 2-Oxo-3-hydroxy-4-phosphobutanoate + NADH + H+ (R04210, EC 1.1.1.290). Catalysed by erythronate-4-phosphate dehydrogenase: pdxB (POR16_08295).
Step 3: 2-Oxo-3-hydroxy-4-phosphobutanoate <=> O-Phospho-4-hydroxy-L-threonine. O-Phospho-4-hydroxy-L-threonine + 2-Oxoglutarate <=> 2-Oxo-3-hydroxy-4-phosphobutanoate + L-Glutamate (R05085, EC 2.6.1.52). Catalysed by phosphoserine aminotransferase: serC (POR16_07055).
Step 4: O-Phospho-4-hydroxy-L-threonine => 2-Amino-3-oxo-4-phosphonooxybutyrate. O-Phospho-4-hydroxy-L-threonine + NAD+ <=> 2-Amino-3-oxo-4-phosphonooxybutyrate + NADH + H+ (R05681, EC 1.1.1.262). Catalysed by 4-hydroxythreonine-4-phosphate dehydrogenase: pdxA (POR16_13145), pdxA (POR16_22740).
Step 5: 2-Amino-3-oxo-4-phosphonooxybutyrate => 3-Amino-2-oxopropyl phosphate. 2-Amino-3-oxo-4-phosphonooxybutyrate <=> 3-Amino-2-oxopropyl phosphate + CO2 (R07406, EC 1.1.1.262). Catalysed by 4-hydroxythreonine-4-phosphate dehydrogenase: pdxA.
Step 6: 3-Amino-2-oxopropyl phosphate => Pyridoxine phosphate. 3-Amino-2-oxopropyl phosphate + 1-Deoxy-D-xylulose 5-phosphate <=> Pyridoxine phosphate + Orthophosphate + 2 H2O (R05838, EC 2.6.99.2). Catalysed by pyridoxine 5-phosphate synthase: pdxJ (POR16_05585).
Step 7: Pyridoxine phosphate => Pyridoxal phosphate. Pyridoxine phosphate + Oxygen <=> Hydrogen peroxide + Pyridoxal phosphate (R00278, EC 1.4.3.5). Catalysed by pyridoxamine 5'-phosphate oxidase: pdxH (POR16_06105).

Further reactions:
O-Phospho-4-hydroxy-L-threonine => 4-Hydroxy-L-threonine. O-Phospho-4-hydroxy-L-threonine + H2O <=> 4-Hydroxy-L-threonine + Orthophosphate (R05086, EC 4.2.3.1). Catalysed by threonine synthase: POR16_17775.
Pyridoxal => Pyridoxal phosphate. ATP + Pyridoxal <=> ADP + Pyridoxal phosphate (R00174, EC 2.7.1.35). Catalysed by pyridoxine kinase: pdxY (POR16_24965).
Pyridoxine <=> Pyridoxal. Pyridoxine + Oxygen <=> Pyridoxal + Hydrogen peroxide (R01711, EC 1.4.3.5). Catalysed by pyridoxamine 5'-phosphate oxidase: pdxH.
Pyridoxine => Pyridoxine phosphate. ATP + Pyridoxine <=> ADP + Pyridoxine phosphate (R01909, EC 2.7.1.35). Catalysed by pyridoxine kinase: pdxY.
Pyridoxamine phosphate => Pyridoxal phosphate. Pyridoxamine phosphate + H2O + Oxygen <=> Pyridoxal phosphate + Ammonia + Hydrogen peroxide (R00277, EC 1.4.3.5). Catalysed by pyridoxamine 5'-phosphate oxidase: pdxH.
Pyridoxamine <=> Pyridoxal. Pyridoxamine + H2O + Oxygen <=> Pyridoxal + Ammonia + Hydrogen peroxide (R01710, EC 1.4.3.5). Catalysed by pyridoxamine 5'-phosphate oxidase: pdxH.
Pyridoxamine => Pyridoxamine phosphate. ATP + Pyridoxamine <=> ADP + Pyridoxamine phosphate (R02493, EC 2.7.1.35). Catalysed by pyridoxine kinase: pdxY.

Modules complete in this genome:
Pyridoxal phosphate biosynthesis, erythrose-4P => pyridoxal-P (M00124)
